A KEGG organism pathway
Organism: Oncorhynchus kisutch (coho salmon) (Eukaryotes > Animals > Fishes > other Teleostei)
Genes are placed on KEGG's reference pathway by orthology. The organism may not use every step.

## Reactions
  Capecitabine (JAN/USP/INN) => 5'-Deoxy-5-fluorocytidine. Capecitabine + H2O <=> 5'-Deoxy-5-fluorocytidine + 1-Pentanol + CO2 (R08220, EC 3.1.1.1). Catalysed by carboxylesterase 2: ces2b (109867413).
  5'-Deoxy-5-fluorocytidine => Doxifluridine (JP19/INN). 5'-Deoxy-5-fluorocytidine + H2O <=> 5'-Deoxy-5-fluorouridine + Ammonia (R08221, EC 3.5.4.5). Catalysed by cytidine deaminase: cda (109869325), 109890140, zgc:103586 (109896448), 109908228; cytidine deaminase: cdadc1 (109890527).
  Doxifluridine (JP19/INN) => Fluorouracil (JP19/USP/INN). 5'-Deoxy-5-fluorouridine + Orthophosphate <=> 5-FU + 5-Deoxyribose-1-phosphate (R08222, EC 2.4.2.4). Catalysed by thymidine phosphorylase: 109877293, 116360621, 116360622, 116366744, 116370852.
  Fluorouracil (JP19/USP/INN) => 5,6-Dihydro-5-fluorouracil. 5-FU + NADPH + H+ <=> 5,6-Dihydro-5-fluorouracil + NADP+ (R08226, EC 1.3.1.2). Catalysed by dihydropyrimidine dehydrogenase (NADP+): dpydb (109875091), dpyda (109909978).
  5,6-Dihydro-5-fluorouracil => alpha-Fluoro-beta-ureidopropionic acid. 5,6-Dihydro-5-fluorouracil + H2O <=> alpha-Fluoro-beta-ureidopropionic acid (R08227, EC 3.5.2.2). Catalysed by dihydropyrimidinase: dpys (109878053).
  alpha-Fluoro-beta-ureidopropionic acid => alpha-Fluoro-beta-alanine. alpha-Fluoro-beta-ureidopropionic acid + H2O <=> alpha-Fluoro-beta-alanine + CO2 + Ammonia (R08228, EC 3.5.1.6). Catalysed by beta-ureidopropionase: upb1 (109895774).
  Fluorouracil (JP19/USP/INN) <=> 5-Fluorouridine. 5-FU + alpha-D-Ribose 1-phosphate <=> 5-Fluorouridine + Orthophosphate (R08229, EC 2.4.2.3). Catalysed by uridine phosphorylase: 109866001, 109871443, 109882685, 116352699.
  5-Fluorouridine => 5-Fluorouridine monophosphate. 5-Fluorouridine + ATP <=> 5-Fluorouridine monophosphate + ADP (R08232, EC 2.7.1.48). Catalysed by uridine kinase: si:ch211-243j20.2 (109866365), uckl1b (109869866), 109874378, uck2b (109874938), uck1 (109877925), 109898112, uck2a (109902813), 109908564.
  5-Fluorouridine monophosphate => 5-Fluorouridine diphosphate. ATP + 5-Fluorouridine monophosphate <=> ADP + 5-Fluorouridine diphosphate (R11891, EC 2.7.4.14). Catalysed by UMP-CMP kinase: cmpk1 (109874692).
  5-Fluorouridine diphosphate => 5-Fluorodeoxyuridine diphosphate. 5-Fluorodeoxyuridine diphosphate + Thioredoxin disulfide + H2O <=> 5-Fluorouridine diphosphate + Thioredoxin (R11893, EC 1.17.4.1). Catalysed by ribonucleoside-diphosphate reductase subunit M1: 109875646, 109892668; ribonucleoside-diphosphate reductase subunit M2: rrm2 (109866461), 109900601, rrm2b (109903300).
  5-Fluorodeoxyuridine diphosphate => 5-Fluorodeoxyuridine triphosphate. ATP + 5-Fluorodeoxyuridine diphosphate <=> ADP + 5-Fluorodeoxyuridine triphosphate (R11895, EC 2.7.4.6). Catalysed by nucleoside-diphosphate kinase: 109865448, 109870374, nme6 (109882132), nme7 (109888496), nme4 (109893062), nme3 (109893064), 109893270, 109898363, 109909751.
  5-Fluorodeoxyuridine triphosphate => 5-Fluorodeoxyuridine monophosphate. 5-Fluorodeoxyuridine triphosphate + H2O <=> 5-Fluorodeoxyuridine monophosphate + Diphosphate (R11896, EC 3.6.1.23). Catalysed by dUTP diphosphatase: 109879000, 109879009, 116359665.
  5-Fluorodeoxyuridine monophosphate => 5-Fluorodeoxyuridine diphosphate. ATP + 5-Fluorodeoxyuridine monophosphate <=> ADP + 5-Fluorodeoxyuridine diphosphate (R11892, EC 2.7.4.14). Catalysed by UMP-CMP kinase: cmpk1.
  5-Fluorouridine diphosphate => 5-Fluorouridine triphosphate. ATP + 5-Fluorouridine diphosphate <=> ADP + 5-Fluorouridine triphosphate (R11894, EC 2.7.4.6). Catalysed by nucleoside-diphosphate kinase: 109865448, 109870374, nme6, nme7, nme4, nme3, 109893270, 109898363, 109909751.
  Fluorouracil (JP19/USP/INN) <=> Floxuridine (USP/INN). 5-FU + 2-Deoxy-D-ribose 1-phosphate <=> 5-Fluorodeoxyuridine + Orthophosphate (R08230, EC 2.4.2.4). Catalysed by thymidine phosphorylase: 109877293, 116360621, 116360622, 116366744, 116370852.
  Floxuridine (USP/INN) => 5-Fluorodeoxyuridine monophosphate. 5-Fluorodeoxyuridine + ATP <=> 5-Fluorodeoxyuridine monophosphate + ADP (R08233, EC 2.7.1.21). Catalysed by thymidine kinase: 109885461, 109886357, 109895504, 116358972, 116368452.
  Fluorouracil (JP19/USP/INN) => 5-Fluorouridine monophosphate. 5-FU + 5-Phospho-alpha-D-ribose 1-diphosphate <=> 5-Fluorouridine monophosphate + Diphosphate (R08231, EC 2.4.2.10). Catalysed by uridine monophosphate synthetase: 109865861, umps (109871164).
  Mercaptopurine (INN) => 6-Thiourate. 6-Mercaptopurine + 2 H2O + 2 Oxygen <=> 6-Thiourate + 2 Hydrogen peroxide (R08235, EC 1.17.3.2). Catalysed by xanthine dehydrogenase/oxidase: xdh (109884874).
  Mercaptopurine (INN) => 6-Methylmercaptopurine. 6-Mercaptopurine + S-Adenosyl-L-methionine <=> 6-Methylmercaptopurine + S-Adenosyl-L-homocysteine (R08236, EC 2.1.1.67). Catalysed by thiopurine S-methyltransferase: 109903702.
  6-Methylmercaptopurine => 6-Methylthiopurine 5'-monophosphate ribonucleotide. 6-Methylmercaptopurine + 5-Phospho-alpha-D-ribose 1-diphosphate <=> 6-Methylthiopurine 5'-monophosphate ribonucleotide + Diphosphate (R08238, EC 2.4.2.8). Catalysed by hypoxanthine phosphoribosyltransferase: 109867433, 109889460, hprt1 (109904973).
  Mercaptopurine (INN) => 6-Thioinosine-5'-monophosphate. 6-Mercaptopurine + 5-Phospho-alpha-D-ribose 1-diphosphate <=> 6-Thioinosine-5'-monophosphate + Diphosphate (R08237, EC 2.4.2.8). Catalysed by hypoxanthine phosphoribosyltransferase: 109867433, 109889460, hprt1.
  6-Thioinosine-5'-monophosphate => 6-Methylthiopurine 5'-monophosphate ribonucleotide. 6-Thioinosine-5'-monophosphate + S-Adenosyl-L-methionine <=> 6-Methylthiopurine 5'-monophosphate ribonucleotide + S-Adenosyl-L-homocysteine (R08239, EC 2.1.1.67). Catalysed by thiopurine S-methyltransferase: 109903702.
  6-Thioinosine-5'-monophosphate => 6-Thioxanthine 5'-monophosphate. 6-Thioinosine-5'-monophosphate + NAD+ + H2O <=> 6-Thioxanthine 5'-monophosphate + NADH + H+ (R08240, EC 1.1.1.205). Catalysed by IMP dehydrogenase: 109867667, 109869820, 109878565, 109882102, 109888667, impdh2 (109907840).
  6-Thioxanthine 5'-monophosphate => 6-Thioguanosine monophosphate. 6-Thioxanthine 5'-monophosphate + ATP + L-Glutamine + H2O <=> 6-Thioguanosine monophosphate + AMP + Diphosphate + L-Glutamate (R08244, EC 6.3.5.2). Catalysed by GMP synthase (glutamine-hydrolysing): 109878825, 109905884.
  6-Thioguanosine monophosphate => 6-Methylthioguanosine monophosphate. 6-Thioguanosine monophosphate + S-Adenosyl-L-methionine <=> 6-Methylthioguanosine monophosphate + S-Adenosyl-L-homocysteine (R08246, EC 2.1.1.67). Catalysed by thiopurine S-methyltransferase: 109903702.
  6-Mercaptopurine ribonucleoside triphosphate => 6-Thioinosine-5'-monophosphate. 6-Mercaptopurine ribonucleoside triphosphate + H2O <=> 6-Thioinosine-5'-monophosphate + Diphosphate (R08243, EC 3.6.1.66). Catalysed by XTP/dITP diphosphohydrolase: itpa (109897992).
  Tioguanine (INN) => 6-Thioguanosine monophosphate. Thioguanine + 5-Phospho-alpha-D-ribose 1-diphosphate <=> 6-Thioguanosine monophosphate + Diphosphate (R08245, EC 2.4.2.8). Catalysed by hypoxanthine phosphoribosyltransferase: 109867433, 109889460, hprt1.
  Isoniazid (JP19/USP/INN) => N-Acetylisoniazid. Acetyl-CoA + Isoniazid <=> CoA + N-Acetylisoniazid (R08248, EC 2.3.1.5). Catalysed by arylamine N-acetyltransferase: 109881655.
  Acetylhydrazine => N,N'-Diacetylhydrazine. Acetyl-CoA + Acetylhydrazine <=> CoA + N,N'-Diacetylhydrazine (R08250, EC 2.3.1.5). Catalysed by arylamine N-acetyltransferase: 109881655.
  Hydrazine => Acetylhydrazine. Acetyl-CoA + Hydrazine <=> CoA + Acetylhydrazine (R11902, EC 2.3.1.5). Catalysed by arylamine N-acetyltransferase: 109881655.
  Hepatotoxins => R-S-Glutathione. Hepatotoxins + Glutathione <=> R-S-Glutathione (R11905, EC 2.5.1.18). Catalysed by glutathione S-transferase: 109869272, 109870348, 109871738, 109874138, 109874545, gstt1a (109878116), gstr (109883379), 109885468, 109885469, mgst3b (109894577), gstt2 (109895651), gsto1 (109899724), 109899872, 109903445, 116360575, 116371866; glutathione S-transferase P: 109864869, 109905299, 109906033.
  Irinotecan (INN) => SN-38. Irinotecan + H2O <=> SN-38 + 1,4'-Bipiperidine-1'-carboxylic acid (R08255, EC 3.1.1.1). Catalysed by carboxylesterase 2: ces2b.
  SN-38 => SN38 glucuronide. SN-38 + UDP-glucuronate <=> SN38 glucuronide + UDP (R08259, EC 2.4.1.17). Catalysed by glucuronosyltransferase: 109870853, 109871863, 109875977, 109877153, 109878359, 109880398, 109881055, 109881058, 109886171, 109887049, 109892642, 109895081, 109897092, 109899503, 116356321.
  SN38 glucuronide => SN-38. SN38 glucuronide + H2O <=> SN-38 + D-Glucuronate (R08260, EC 3.2.1.31). Catalysed by beta-glucuronidase: 109873317, 109893036.
  NPC => SN-38. NPC + H2O <=> SN-38 + 4-Amino-1-piperidinecarboxylic acid (R08258, EC 3.1.1.1). Catalysed by carboxylesterase 2: ces2b.

## Compounds on the reference map, across all species
NAD+; NADP+; R-S-Glutathione; 6-Mercaptopurine; 5-Fluorodeoxyuridine monophosphate; 6-Thioinosine-5'-monophosphate; Hydrazine; Fluoroacetate; Azathioprine; Isoniazid; Isonicotinic acid; Acetylhydrazine; N-Acetylisoniazid; Thioguanine; 5-FU; SN-38; SN38 glucuronide; 5-Fluorodeoxyuridine; Capecitabine; Tegafur; 5'-Deoxy-5-fluorouridine; Carmofur; APC; NPC; 6-Thiourate; 6-Methylmercaptopurine; 6-Methylthiopurine 5'-monophosphate ribonucleotide; 6-Mercaptopurine ribonucleoside 5'-diphosphate; 6-Mercaptopurine ribonucleoside triphosphate; 6-Thioxanthine 5'-monophosphate; 6-Thioguanosine monophosphate; 6-Methylthioguanosine monophosphate; 1-Methyl-4-nitroimidazole; N,N'-Diacetylhydrazine; Isonicotinylglycine; Isoniazid pyruvate; Isoniazid alpha-ketoglutaric acid; 5,6-Dihydro-5-fluorouracil; alpha-Fluoro-beta-ureidopropionic acid; alpha-Fluoro-beta-alanine; 5-Fluorouridine; 5-Fluorouridine monophosphate; 5'-Deoxy-5-fluorocytidine; Irinotecan; 5-Fluorouridine diphosphate; 5-Fluorouridine triphosphate; 5-Fluorodeoxyuridine diphosphate; 5-Fluorodeoxyuridine triphosphate; Isonicotinoyl radical; Hepatotoxins; Isonicotinoyl-NAD adduct; Isonicotinoyl-NADP adduct

This pathway is Drug metabolism - other enzymes - Oncorhynchus kisutch (coho salmon).
KEGG pathway oki00983
Class: Metabolism > Xenobiotics biodegradation and metabolism
